# Homologous recombination - Sporomusa acidovorans
KEGG pathway sacv03440
Organism: Sporomusa acidovorans (Prokaryotes > Bacteria > other Bacillota > Sporomusa)
Genes are placed on KEGG's reference pathway by orthology. The organism may not use every step.
Only part of this genome's gene assignments is listed here.
Class: Genetic Information Processing > Replication and repair

Homologous recombination (HR) is essential for the accurate repair of DNA double-strand breaks (DSBs), potentially lethal lesions. HR takes place in the late S-G2 phase of the cell cycle and involves the generation of a single-stranded region of DNA, followed by strand invasion, formation of a Holliday junction, DNA synthesis using the intact strand as a template, branch migration and resolution. It is investigated that RecA/Rad51 family proteins play a central role. The breast cancer susceptibility protein Brca2 and the RecQ helicase BLM (Bloom syndrome mutated) are tumor suppressors that maintain genome integrity, at least in part, through HR.

## Genes
* pnp (SPACI_026730): polyribonucleotide nucleotidyltransferase [K00962; EC 2.7.7.8]
* ruvC (SPACI_029850): crossover junction endodeoxyribonuclease RuvC [K01159; EC 3.1.21.10]
* dnaC (SPACI_057000): replicative DNA helicase [K02314; EC 5.6.2.3]
* dnaG_3 (SPACI_030530): DNA primase [K02316; EC 2.7.7.101]
* polA (SPACI_031470): DNA polymerase I [K02335; EC 2.7.7.7]
* dnaE (SPACI_031900): DNA polymerase III subunit alpha [K02337; EC 2.7.7.7]
* dnaN (SPACI_000020): DNA polymerase III subunit beta [K02338; EC 2.7.7.7]
* yqeN (SPACI_031010): DNA polymerase III subunit delta [K02340; EC 2.7.7.7]
* ruvB_2 (SPACI_054090): DNA polymerase III subunit gamma/tau [K02343; EC 2.7.7.7]
* ssbA_1 (SPACI_035040): single-strand DNA-binding protein [K03111]
* SPACI_047600: single-strand DNA-binding protein [K03111]
* ssbA_2 (SPACI_057070): single-strand DNA-binding protein [K03111]
* topB_1 (SPACI_018240): DNA topoisomerase III [K03169; EC 5.6.2.1]
* topB_2 (SPACI_032460): DNA topoisomerase III [K03169; EC 5.6.2.1]
* SPACI_000370: hypothetical protein [K03546]
* sbcD (SPACI_000360): DNA repair protein SbcD/Mre11 [K03547]
* ruvB_1 (SPACI_029830): holliday junction DNA helicase RuvB [K03551; EC 5.6.2.4]
* recA (SPACI_026980): recombination protein RecA [K03553]
* recX (SPACI_026990): regulatory protein [K03565]
* recD2_1 (SPACI_042000): exodeoxyribonuclease V alpha subunit [K03581; EC 3.1.11.5]
* recO (SPACI_030680): DNA repair protein RecO (recombination protein O) [K03584]
* recF (SPACI_000040): DNA replication and repair protein RecF [K03629]
* recN (SPACI_029140): DNA repair protein RecN (Recombination protein N) [K03631]
* recQ (SPACI_032410): ATP-dependent DNA helicase RecQ [K03654; EC 5.6.2.4]
* recG (SPACI_027600): ATP-dependent DNA helicase RecG [K03655; EC 5.6.2.4]
* pcrA_1 (SPACI_021500): ATP-dependent DNA helicase UvrD/PcrA/SRS2 [K03657; EC 5.6.2.4]
* helD_1 (SPACI_028260): ATP-dependent DNA helicase UvrD/PcrA/SRS2 [K03657; EC 5.6.2.4]
* helD_2 (SPACI_044710): ATP-dependent DNA helicase UvrD/PcrA/SRS2 [K03657; EC 5.6.2.4]
* priA (SPACI_027820): primosomal protein N' (replication factor Y) (superfamily II helicase) [K04066; EC 5.6.2.4]
* recJ (SPACI_029700): single-stranded-DNA-specific exonuclease [K07462; EC 3.1.-.-]
* addA (SPACI_000630): ATP-dependent helicase/nuclease subunit A [K16898; EC 5.6.2.4, 3.1.-.-]
* addB (SPACI_000620): ATP-dependent helicase/nuclease subunit B [K16899; EC 5.6.2.4, 3.1.-.-]
